# Lipid metabolism > fatty acid biosynthesis > plastidial fatty acid synthase (ptFAS) system > elongation of exogenous fatty acid chains

Organism: Chlamydomonas reinhardtii
Source: MapMan bin assignment (PLAZA 5.0)

Lipid metabolism > fatty acid biosynthesis > plastidial fatty acid synthase (ptFAS) system > elongation of exogenous fatty acid chains > medium-chain acyl-ACP synthetase (1):
- CHLRE_06g299800v5 (uncharacterized protein)

Identifier: 5.1.4.6
Parent bin: Lipid metabolism > fatty acid biosynthesis > plastidial fatty acid synthase (ptFAS) system
Child terms with annotated genes: Lipid metabolism > fatty acid biosynthesis > plastidial fatty acid synthase (ptFAS) system > elongation of exogenous fatty acid chains > medium-chain acyl-ACP synthetase (1)
